# Cell cycle organisation > cell cycle control > cyclin-dependent regulation > cyclin-dependent protein kinase inhibitor activities

Organism: Tripterygium wilfordii
Source: MapMan bin assignment (PLAZA 5.0)

Cell cycle organisation > cell cycle control > cyclin-dependent regulation > cyclin-dependent protein kinase inhibitor activities > inhibitor (KRP/ICK) (8):
- TWI09G0765
- TWI09G1046
- TWI18G0513
- TWI31G0879
- TWI36G1195
- TWI53G0755
- TWI73G0652
- TWI75G1674

Cell cycle organisation > cell cycle control > cyclin-dependent regulation > cyclin-dependent protein kinase inhibitor activities > inhibitor (SIM) (15):
TWI36G1091, TWI32G0089, TWI18G1125, TWI31G0692, TWI53G1171, TWI79G0532, TWI79G0544, TWI74G0480, TWI77G0104, TWI63G0695, TWI75G1208, TWI12G0144, TWI56G1026, TWI74G0654, TWI38G0392

Identifier: 13.1.1.3
Parent bin: Cell cycle organisation > cell cycle control > cyclin-dependent regulation
Child terms with annotated genes: Cell cycle organisation > cell cycle control > cyclin-dependent regulation > cyclin-dependent protein kinase inhibitor activities > inhibitor (KRP/ICK) (8); Cell cycle organisation > cell cycle control > cyclin-dependent regulation > cyclin-dependent protein kinase inhibitor activities > inhibitor (SIM) (15)
